Glutathione biosynthesis in Streptococcus suis BM407

Class: Sulfur metabolism. Proteins placed by automatic annotation (unreviewed entries).

Sub-pathway: glutathione from L-cysteine and L-glutamate
Step 1 of 2: glutamate--cysteine ligase (EC 6.3.2.2); glutathione synthase (EC 6.3.2.3). Genes: gshA (SSUBM407_1829, A0A0H3MY41)
  L-cysteine + L-glutamate + ATP = gamma-L-glutamyl-L-cysteine + ADP + phosphate + H(+) [RHEA:13285]
  gamma-L-glutamyl-L-cysteine + glycine + ATP = glutathione + ADP + phosphate + H(+) [RHEA:13557]
